A KEGG organism pathway
Organism: Paraurantiacibacter namhicola (Prokaryotes > Bacteria > Alphaproteobacteria > Paraurantiacibacter)
Derived from the reference map by orthology, which does not show that the pathway is active here.

Reactions
  D-Glucose 1-phosphate => dTDP-glucose. dTTP + D-Glucose 1-phosphate <=> Diphosphate + dTDP-glucose (R02328, EC 2.7.7.24). Catalysed by glucose-1-phosphate thymidylyltransferase: rmlA1 (A6F65_00841).
  dTDP-glucose => dTDP-4-oxo-6-deoxy-D-glucose. dTDP-glucose <=> dTDP-4-oxo-6-deoxy-D-glucose + H2O (R06513, EC 4.2.1.46). Catalysed by dTDP-glucose 4,6-dehydratase: rffG (A6F65_00838).

Name of this pathway: Acarbose and validamycin biosynthesis - Paraurantiacibacter namhicola
KEGG pathway anh00525
Class: Metabolism > Biosynthesis of other secondary metabolites
